Monobactam biosynthesis - Paramagnetospirillum magneticum
KEGG pathway mag00261
Organism: Paramagnetospirillum magneticum (Prokaryotes > Bacteria > Alphaproteobacteria > Paramagnetospirillum)
Genes are placed on KEGG's reference pathway by orthology. The organism may not use every step.
Class: Metabolism > Biosynthesis of other secondary metabolites

[Reactions]
- L-Aspartate => 4-Phospho-L-aspartate. ATP + L-Aspartate <=> ADP + 4-Phospho-L-aspartate (R00480, EC 2.7.2.4). Catalysed by aspartate kinase: amb1612.
- Sulfate => Adenylyl sulfate. ATP + Sulfate <=> Diphosphate + Adenylyl sulfate (R00529, EC 2.7.7.4). Catalysed by bifunctional enzyme CysN/CysC: amb2212; sulfate adenylyltransferase subunit 2: amb2211.
- Pyruvate + L-Aspartate 4-semialdehyde => (2S,4S)-4-Hydroxy-2,3,4,5-tetrahydrodipicolinate. L-Aspartate 4-semialdehyde + Pyruvate <=> (2S,4S)-4-Hydroxy-2,3,4,5-tetrahydrodipicolinate + H2O (R10147, EC 4.3.3.7). Catalysed by 4-hydroxy-tetrahydrodipicolinate synthase: amb2289, amb2543.

[Other genes on the map]
- amb0587: Aspartate-semialdehyde dehydrogenase [K00133; EC 1.2.1.11]
